M569_01137 targets
Genlisea aurea, PlantRegMap

Method: promoter scan with the factor's binding motif, no further support

Genes with the motif in their promoter (323):
M569_00019, M569_00117, M569_00174, M569_00176, M569_00227, M569_00244, M569_00337, M569_00373, M569_00384, M569_00606, M569_00668, M569_00747, M569_00780, M569_00840, M569_01137, M569_01355, M569_01419, M569_01452, M569_01522, M569_01524, M569_01531, M569_01553, M569_01582, M569_01600, M569_01640,
M569_01697, M569_01706, M569_01725, M569_01816, M569_01837, M569_01936, M569_01979, M569_01984, M569_01988, M569_02038, M569_02072, M569_02109, M569_02182, M569_02202, M569_02217, M569_02233, M569_02261, M569_02279, M569_02296, M569_02305, M569_02316, M569_02338, M569_02344, M569_02395, M569_02486,
M569_02630, M569_02642, M569_02644, M569_02680, M569_02707, M569_02729, M569_02745, M569_02756, M569_02761, M569_02770, M569_02805, M569_02811, M569_02845, M569_02897, M569_03006, M569_03065, M569_03066, M569_03067, M569_03074, M569_03096, M569_03097, M569_03125, M569_03224, M569_03362, M569_03414,
M569_03436, M569_03533, M569_03542, M569_03764, M569_03821, M569_03828, M569_03838, M569_03849, M569_03883, M569_03917, M569_03953, M569_04065, M569_04127, M569_04214, M569_04235, M569_04340, M569_04360, M569_04361, M569_04373, M569_04511, M569_04670, M569_04699, M569_04766, M569_04785, M569_04788,
M569_04926, M569_04933, M569_05020, M569_05061, M569_05137, M569_05138, M569_05153, M569_05155, M569_05277, M569_05302, M569_05303, M569_05330, M569_05445, M569_05467, M569_05509, M569_05813, M569_05873, M569_05988, M569_06038, M569_06071, M569_06101, M569_06134, M569_06227, M569_06255, M569_06334,
M569_06351, M569_06518, M569_06706, M569_06712, M569_06742, M569_06749, M569_06759, M569_06827, M569_06857, M569_06879, M569_06883, M569_06902, M569_06926, M569_06981, M569_07020, M569_07055, M569_07056, M569_07057, M569_07246, M569_07263, M569_07407, M569_07468, M569_07570, M569_07585, M569_07623,
M569_07761, M569_07905, M569_08112, M569_08166, M569_08176, M569_08260, M569_08309, M569_08311, M569_08316, M569_08338, M569_08353, M569_08354, M569_08361, M569_08431, M569_08475, M569_08557, M569_08571, M569_08597, M569_08650, M569_08661, M569_08666, M569_08822, M569_08830, M569_08877, M569_08923,
M569_08957, M569_09089, M569_09128, M569_09130, M569_09167, M569_09373, M569_09390, M569_09439, M569_09441, M569_09448, M569_09555, M569_09718, M569_09823, M569_09883, M569_09907, M569_09911, M569_09914, M569_10056, M569_10057, M569_10103, M569_10139, M569_10241, M569_10518, M569_10710, M569_10888,
M569_10951, M569_11008, M569_11149, M569_11197, M569_11389, M569_11398, M569_11425, M569_11518, M569_11578, M569_11715, M569_11730, M569_11737, M569_11786, M569_11885, M569_11921, M569_12142, M569_12161, M569_12335, M569_12341, M569_12362, M569_12450, M569_12458, M569_12475, M569_12534, M569_12559,
M569_12664, M569_12745, M569_12828, M569_12853, M569_12871, M569_12927, M569_13000, M569_13003, M569_13026, M569_13089, M569_13113, M569_13126, M569_13166, M569_13220, M569_13359, M569_13426, M569_13479, M569_13703, M569_13736, M569_13797, M569_13803, M569_13859, M569_13876, M569_13883, M569_13933,
M569_14060, M569_14078, M569_14106, M569_14135, M569_14188, M569_14222, M569_14333, M569_14406, M569_14459, M569_14519, M569_14533, M569_14614, M569_14672, M569_14689, M569_14733, M569_14786, M569_14880, M569_14915, M569_14920, M569_15019, M569_15092, M569_15108, M569_15113, M569_15131, M569_15138,
M569_15150, M569_15163, M569_15236, M569_15259, M569_15309, M569_15327, M569_15445, M569_15467, M569_15489, M569_15493, M569_15526, M569_15566, M569_15600, M569_15632, M569_15674, M569_15729, M569_15792, M569_15933, M569_15956, M569_15976, M569_16128, M569_16185, M569_16236, M569_16241, M569_16260,
M569_16295, M569_16314, M569_16449, M569_16522, M569_16634, M569_16664, M569_16724, M569_16902, M569_16903, M569_16970, M569_16976, M569_17014, M569_17076, M569_17176, M569_17282, M569_17321, M569_17343, M569_17411, M569_17477, M569_17542, M569_17583, M569_17684, M569_17697
